Protein modification > lipidation > Cys-linked prenylation
Brachypodium distachyon, MapMan bin assignment (PLAZA 5.0)

Identifier: 18.3.2
Parent bin: Protein modification > lipidation
Child terms with annotated genes: Protein modification > lipidation > Cys-linked prenylation > type-I protein prenyltransferase heterodimer (3); Protein modification > lipidation > Cys-linked prenylation > farnesyl-L-cysteine lyase (FLCY) (1)

Protein modification > lipidation > Cys-linked prenylation > type-I protein prenyltransferase heterodimer (3):
LOC100830567, LOC100845294, LOC100846899

Protein modification > lipidation > Cys-linked prenylation > farnesyl-L-cysteine lyase (FLCY) (1):
- LOC100821994 (farnesylcysteine lyase)
